MapMan bin: Cell wall organisation > cell wall proteins > expansin activities
Species: Trochodendron aralioides
Database: MapMan bin assignment (PLAZA 5.0)
Identifier: 21.4.2
Parent bin: Cell wall organisation > cell wall proteins
Child terms with annotated genes: Cell wall organisation > cell wall proteins > expansin activities > alpha-class expansin (24); Cell wall organisation > cell wall proteins > expansin activities > alpha-like-class expansin (3); Cell wall organisation > cell wall proteins > expansin activities > beta-class expansin (1); Cell wall organisation > cell wall proteins > expansin activities > beta-like-class expansin (4)

Cell wall organisation > cell wall proteins > expansin activities > alpha-class expansin (24):
TAR369G0363, TAR369G0991, TAR622G0478, TAR381G0093, TAR374G0808, TAR315G0002, TAR623G1615, TAR622G0021, TAR623G0294, TAR623G1176, TAR626G1681, TAR375G0631, TAR629G0730, TAR369G0423, TAR628G0997, TAR365G0671, TAR622G1356, TAR623G0456, TAR636G3440, TAR374G1015, TAR633G2411, TAR629G1947, TAR633G0815, TAR622G0283

Cell wall organisation > cell wall proteins > expansin activities > alpha-like-class expansin (3):
TAR099G0001, TAR628G1145, TAR376G0791

Cell wall organisation > cell wall proteins > expansin activities > beta-class expansin (1):
TAR624G0187

Cell wall organisation > cell wall proteins > expansin activities > beta-like-class expansin (4):
TAR629G3350, TAR629G0655, TAR636G1947, TAR636G0573
